Galactose metabolism in Paracandidimonas soli

Class: Carbohydrate metabolism. Proteins placed by automatic annotation (unreviewed entries).

Member: UDP-glucose 4-epimerase (EC 5.1.3.2). Genes: EV686_1073 (A0A4R3UUY9)
  UDP-alpha-D-glucose = UDP-alpha-D-galactose [RHEA:22168]
